Pathway: Sulfur relay system - Candidatus Sumerlaea chitinivorans
KEGG pathway schv04122
Organism: Candidatus Sumerlaea chitinivorans (Prokaryotes > Bacteria > Bacteria incertae sedis > Sumerlaea)
Derived from the reference map by orthology, which does not show that the pathway is active here.
Class: Genetic Information Processing > Folding, sorting and degradation

## Interactions and regulation (reference wiring, genes placed by orthology)
BRCON_2536 [moaD] binds BRCON_1788 [moeZR].
BRCON_2536 [moaD] activates BRCON_2535 [MOCS2B].
BRCON_0326 [iscS]/BRCON_2494 [iscS] activates BRCON_1788 [moeZR].

## Genes
BRCON_2262: tRNA-specific 2-thiouridylase MnmA [K00566; EC 2.8.1.13]
BRCON_0228: sulfur carrier protein [K03154]
BRCON_2535: Molybdenum cofactor biosynthesis protein MoaE [K03635; EC 2.8.1.12]
BRCON_2536: sulfur-carrier protein [K03636]
BRCON_0874: Molybdenum cofactor biosynthesis protein MoaC [K03637; EC 4.6.1.17]
BRCON_0543: Molybdenum cofactor biosynthesis protein MoaA [K03639; EC 4.1.99.22]
BRCON_0326: Cysteine desulfurase [K04487; EC 2.8.1.7]
BRCON_2494: Cysteine desulfurase [K04487; EC 2.8.1.7]
BRCON_1788: Sulfur carrier protein adenylyltransferase ThiF [K21147; EC 2.7.7.80, 2.7.7.-, 2.8.1.11, 2.8.1.-]
